Glucuronidation

Organism: Bos taurus
Source: Reactome R-BTA-156588; GO: glucuronate metabolic process (GO:0019585)

Inferred computationally, by protein orthology, from the curated human pathway; names of forms and residue numbers follow that pathway's proteins.

Evidence (PubMed): 10836148, 14977861

Parent pathway: Phase II - Conjugation of compounds
Child pathways:
- Formation of the active cofactor, UDP-glucuronate

Steps:

Step 1. ABHD10 hydrolyses MPAG
AMPAG + H2O -> MPA + GlcA
Compartment: mitochondrial matrix
Enzyme or catalyst: ABHD10, hydrolase activity, hydrolyzing O-glycosyl compounds (EC 3.2.1)
Where:
  AMPAG = mycophenolic acid O-acyl-glucuronide
  MPA = mycophenolate
  GlcA = D-glucuronate
Evidence (PubMed): 22294686

Participating genes (sub-pathways included) (5): ABHD10, SLC35D1, UGDH, UGP2, UXS1